Organism: Mus musculus (translated from human by orthology)

Regulation collected from pathway and interaction resources:
- Csnk1a1 acts on [this gene product] [PhosphoSite; PMID 30025153, 32686824, 34157297]
- Prkca acts on [this gene product] [PhosphoSite, SIGNOR, Sparser, iPTMnet; PMID 20122401, 33758546]
- Mapk1 (Mitogen-activated protein kinase 1) inhibits [this gene product] [PhosphoSite, SIGNOR, iPTMnet; PMID 17512500]
- Sumo1 (Small ubiquitin-related modifier 1) activates [this gene product] [SPIKE; PMID 19041634]
- Signalling regulators without a cited paper, each activates [this gene product]: Arnt, Hif1a [Wang]
- Ar (Androgen receptor) induces transcription of [this gene product] [ExTRI, HTRIdb; PMID 24119295, 20610535]
- Hif1a (Hypoxia-inducible factor 1-alpha) induces transcription of [this gene product] [ExTRI, Pavlidis2021, RegNetwork, TRED, TRRUST, DoRothEA confidence A; PMID 14742449, 15270719]
- Epas1 (Endothelial PAS domain-containing protein 1) regulates transcription of [this gene product] [PAZAR; PMID 20061373]
- Foxp3 (Forkhead box protein P3) regulates transcription of [this gene product] [HTRIdb; PMID 20554955]
- Rorc induces transcription of [this gene product] [ExTRI, NTNU.Curated; PMID 17601883]
- Sp1 induces transcription of [this gene product] [RegNetwork, TRED, TRRUST, DoRothEA confidence A; PMID 14742449]
- Sp3 (Transcription factor Sp3) induces transcription of [this gene product] [RegNetwork, TRED, TRRUST, DoRothEA confidence A; PMID 14742449]
- Phosphorylation at Thr35 by Prkca [SIGNOR; PMID 20122401]
- Phosphorylation at Ser99 by Prkaca [PhosphoSite]
- Phosphorylation at Ser100 by Mapk14 [PhosphoSite]; Csnk1a1 [PhosphoSite]; Prkca [PhosphoSite]
- Phosphorylation at Thr129 by Mapk1 [PhosphoSite]
- Phosphorylation at Thr183 by Mapk1 [SIGNOR; PMID 17512500]
- Binding partners, no direction known: Cops5 [HPRD, InnateDB; PMID 15604093]; Ep300 [HPRD, Lit-BM-17, SPIKE; PMID 9862959, 16713569]; Foxp3 [InnateDB, Lit-BM-17; PMID 18354202]; Lmo3 [HPRD, SPIKE; PMID 16713569]; Med1 [HPRD, SPIKE; PMID 10478845, 16713569]; Myod1 [HPRD, SPIKE; PMID 9862959, 16713569]; Ncoa1 [HINT, Lit-BM-17; PMID 23975195, 15604093, 20203100]; Ncoa2 [HPRD, SPIKE; PMID 10478845, 16713569]; Nme1 [HPRD, InnateDB, SPIKE; PMID 8858107, 16713569]; Nme2 [HPRD, SPIKE; PMID 8858107, 16713569]; Nr0b1 [HPRD, Lit-BM-17, SPIKE; PMID 16713569]; Pnrc1 [HPRD, InnateDB; PMID 15604093]; Pnrc2 [HPRD, InnateDB; PMID 15604093]; Prox1 [HPRD, InnateDB; PMID 15604093]; Psmc5 [HPRD, InnateDB, Lit-BM-17, SPIKE; PMID 16189514, 16713569, 15604093]; [this gene product] [HINT, HPRD; PMID 25651181, 7935491]; Smad2 [KEGG]; Tifa [KEGG]

Target: Rora
Identifier: P51448
Protein name: Nuclear receptor ROR-alpha